Organism: Rattus norvegicus (translated from human by orthology)

Regulation collected from pathway and interaction resources:
A0A0G2JSI8 regulates transcription of [this gene product] [HTRIdb; PMID 20610535]
Foxp3 regulates transcription of [this gene product] [HTRIdb; PMID 20554955]

Target: C1h11orf24
Identifier: Q4V7A5
Protein name: Uncharacterized protein C11orf24 homolog